Cell cycle organisation > cell cycle control > cyclin-dependent regulation > cyclin-dependent protein kinase complex > catalytic component CDKD
Setaria viridis, MapMan bin assignment (PLAZA 5.0)

Identifier: 13.1.1.2.4
Parent bin: Cell cycle organisation > cell cycle control > cyclin-dependent regulation > cyclin-dependent protein kinase complex

Genes assigned to this bin (1):
- LOC117849699 (cyclin-dependent kinase D-1)
